# beta-Lactam resistance - Marinilongibacter aquaticus
KEGG pathway maqa01501
Organism: Marinilongibacter aquaticus (Prokaryotes > Bacteria > Bacteroidota > Marinilongibacter)
Projected from a reference pathway through KEGG orthologs, so not all of it need apply to this organism.
Only part of this genome's gene assignments is listed here.
Class: Human Diseases > Drug resistance: antimicrobial

## Interactions and regulation (reference wiring, genes placed by orthology)
- bla inhibits beta-Lactam antibiotics.
- beta-Lactam antibiotics inhibits LAG90_07420 [mrdA] and the complex of LAG90_04260 [acrB] + LAG90_01825 [acrA] + LAG90_08070 [tolC]/LAG90_09680 [tolC].

## Genes
- LAG90_01825: efflux RND transporter periplasmic adaptor subunit [K03585]
- LAG90_07420: peptidoglycan glycosyltransferase [K05515; EC 3.4.16.4]
- LAG90_08070: TolC family protein [K12340]
- LAG90_09680: TolC family protein [K12340]
- bla (LAG90_00690): metallo-beta-lactamase class B [K17837; EC 3.5.2.6]
- LAG90_04260: efflux RND transporter permease subunit [K18138]
